Azospirillum brasilense Az39

Carbohydrate-active enzymes of this genome, by CAZy family (locus or protein name [GenBank protein]).
Taxonomy ID: 192
Lineage: cellular organisms; Bacteria; Pseudomonadati; Pseudomonadota; Alphaproteobacteria; Rhodospirillales; Azospirillaceae; Azospirillum
Glycoside Hydrolases (GH) in 60 proteins; GlycosylTransferases (GT) in 101 proteins; Carbohydrate Esterases (CE) in 5 proteins; Carbohydrate-Binding Modules (CBM) in 9 proteins

GH1
  ABAZ39_32070 [AIB16485.1]
  ABAZ39_24520 [AIB15059.1]
  ABAZ39_24555 [AIB15066.1]
  ABAZ39_24560 [AIB15067.1]
  ABAZ39_20100 [AIB14226.1]
GH2
  ABAZ39_28260 [AIB15760.1]
  ABAZ39_25215 [AIB15198.1]
GH3
  ABAZ39_16685 [AIB13574.1]
GH4
  ABAZ39_24515 [AIB15058.1]
GH5
  ABAZ39_32285 [AIB16520.1]
  ABAZ39_20660 [AIB14334.1]
  ABAZ39_04560 [AIB11296.1]
GH12
  ABAZ39_31220 [AIB16326.1]
GH13
  ABAZ39_24255 [AIB15008.1]
  ABAZ39_11005 [AIB12514.1]
  ABAZ39_17315 [AIB13696.1]
  ABAZ39_19820 [AIB14172.1]
  ABAZ39_05185 [AIB11415.1]
GH13+GH13
  ABAZ39_08845 [AIB12104.1]
GH15
  ABAZ39_23870 [AIB14934.1]
GH17
  ABAZ39_13440 [AIB12965.1]
GH17+GT2
  ABAZ39_04250 [AIB11238.1]
  ABAZ39_05770 [AIB11526.1]
GH18
  ABAZ39_28625 [AIB15825.1]
GH23
  ABAZ39_19670 [AIB14147.1]
  ABAZ39_06320 [AIB11630.1]
  ABAZ39_20850 [AIB14368.1]
  ABAZ39_17290 [AIB13691.1]
  ABAZ39_32265 [AIB16516.1]
  ABAZ39_20560 [AIB14315.1]
  ABAZ39_04475 [AIB11281.1]
  ABAZ39_09820 [AIB12287.1]
GH24
  ABAZ39_13375 [AIB12953.1]
  ABAZ39_16610 [AIB13563.1]
  ABAZ39_28540 [AIB15809.1]
  ABAZ39_28750 [AIB15847.1]
GH31
  ABAZ39_28240 [AIB15756.1]
GH77
  ABAZ39_05215 [AIB11421.1]
GH102
  ABAZ39_18815 [AIB13985.1]
  ABAZ39_14160 [AIB13104.1]
GH103
  ABAZ39_09485 [AIB12230.1]
GH108
  ABAZ39_07135 [AIB11776.1]
GH133
  ABAZ39_03025 [AIB11007.1]
GH141
  ABAZ39_21090 [AIB14413.1]
  ABAZ39_14925 [AIB13253.1]
  ABAZ39_33235 [AIB16700.1]
  ABAZ39_01450 [AIB10703.1]
GH176
  ABAZ39_16140 [AIB13473.1]
GH186
  ABAZ39_26325 [AIB15411.1]
GHnc
  ABAZ39_17905 [AIB13814.1]
  ABAZ39_30615 [AIB16212.1]
  ABAZ39_04395 [AIB11267.1]
  ABAZ39_21770 [AIB14535.1]
GT1
  ABAZ39_13910 [AIB13055.1]
  ABAZ39_13925 [AIB13057.1]
GT2
  ABAZ39_07050 [AIB11761.1]
  ABAZ39_02285 [AIB10866.1]
  ABAZ39_20680 [AIB14338.1]
  ABAZ39_27055 [AIB15533.1]
  ABAZ39_07110 [AIB11773.1]
  ABAZ39_17700 [AIB13773.1]
  ABAZ39_27050 [AIB15532.1]
  ABAZ39_04995 [AIB11378.1]
  ABAZ39_10800 [AIB12474.1]
  ABAZ39_20335 [AIB14271.1]
  ABAZ39_33130 [AIB16680.1]
  ABAZ39_33145 [AIB16683.1]
  ABAZ39_33395 [AIB16731.1]
  ABAZ39_28530 [AIB15807.1]
  ABAZ39_24750 [AIB15105.1]
  ABAZ39_26320 [AIB15410.1]
  ABAZ39_27010 [AIB15524.1]
  ABAZ39_01065 [AIB10629.1]
  ABAZ39_01135 [AIB10643.1]
  ABAZ39_01435 [AIB10700.1]
  ABAZ39_07100 [AIB11771.1]
  ABAZ39_12375 [AIB12769.1]
  ABAZ39_24530 [AIB15061.1]
  ABAZ39_01430 [AIB10699.1]
GT2+GT11
  ABAZ39_20885 [AIB14375.1]
GT2+GT2
  ABAZ39_32900 [AIB16639.1]
GT2+GT4
  ABAZ39_32870 [AIB16633.1]
GT2+GTnc
  ABAZ39_32925 [AIB16644.1]
GT4
  ABAZ39_09445 [AIB12222.1]
  ABAZ39_24770 [AIB15109.1]
  ABAZ39_01465 [AIB10706.1]
  ABAZ39_20690 [AIB14340.1]
  ABAZ39_24760 [AIB15107.1]
  ABAZ39_20685 [AIB14339.1]
  ABAZ39_26370 [AIB15420.1]
  ABAZ39_32065 (fragment) [AIB16484.1]
  ABAZ39_10185 [AIB12359.1]
  ABAZ39_11930 [AIB12684.1]
  ABAZ39_23825 [AIB14925.1]
  ABAZ39_32880 [AIB16635.1]
  ABAZ39_33165 [AIB16687.1]
  ABAZ39_33315 [AIB16715.1]
  ABAZ39_23785 [AIB14917.1]
  ABAZ39_16145 [AIB13474.1]
  ABAZ39_01470 [AIB10707.1]
  ABAZ39_03185 [AIB11038.1]
  ABAZ39_04825 [AIB11347.1]
  ABAZ39_13885 [AIB13051.1]
  ABAZ39_13905 (fragment) [AIB13054.1]
  ABAZ39_33305 [AIB16713.1]
  ABAZ39_33375 [AIB16727.1]
  ABAZ39_20890 [AIB14376.1]
  ABAZ39_01460 [AIB10705.1]
  ABAZ39_07120 [AIB11775.1]
GT4+GT17
  ABAZ39_20895 [AIB14377.1]
GT4+GT2
  ABAZ39_32930 (fragment) [AIB16645.1]
GT4+GT4+GT4
  ABAZ39_33295 [AIB16711.1]
GT5
  ABAZ39_00410 [AIB10506.1]
GT7
  ABAZ39_20515 (fragment) [AIB14307.1]
GT9
  ABAZ39_09270 [AIB12188.1]
  ABAZ39_30640 [AIB16217.1]
  ABAZ39_20025 [AIB14211.1]
GT10
  ABAZ39_20530 [AIB14310.1]
GT11
  ABAZ39_30110 [AIB16113.1]
GT19
  ABAZ39_08170 [AIB11976.1]
GT20
  ABAZ39_10165 [AIB12355.1]
GT26
  ABAZ39_23820 [AIB14924.1]
  ABAZ39_28605 [AIB15821.1]
  ABAZ39_20640 [AIB14331.1]
GT28
  ABAZ39_02800 [AIB10965.1]
GT30
  ABAZ39_03175 (fragment) [AIB11036.1]
GT35
  ABAZ39_17185 [AIB13670.1]
  ABAZ39_11700 [AIB12643.1]
GT41
  ABAZ39_17625 [AIB13758.1]
  ABAZ39_09080 [AIB12151.1]
  ABAZ39_19390 [AIB14092.1]
  ABAZ39_20520 [AIB14308.1]
  ABAZ39_32000 [AIB16471.1]
  ABAZ39_26805 [AIB15485.1]
  ABAZ39_20320 [AIB14268.1]
  ABAZ39_20900 [AIB14378.1]
  ABAZ39_20915 [AIB14381.1]
GT51
  ABAZ39_13330 [AIB12944.1]
  ABAZ39_03300 [AIB11060.1]
  ABAZ39_12175 [AIB12731.1]
GT119
  ABAZ39_20170 [AIB14240.1]
  ABAZ39_02805 [AIB10966.1]
GTnc
  ABAZ39_32890 [AIB16637.1]
  ABAZ39_33420 [AIB16735.1]
  ABAZ39_18290 [AIB13890.1]
  ABAZ39_20875 [AIB14373.1]
  ABAZ39_20910 [AIB14380.1]
CE4
  ABAZ39_12420 [AIB12778.1]
  ABAZ39_24570 [AIB15069.1]
  ABAZ39_03045 [AIB11011.1]
CE9
  ABAZ39_03470 [AIB11093.1]
CE11
  ABAZ39_02760 [AIB10957.1]
CBM48+GH13
  ABAZ39_20610 [AIB14325.1]
  ABAZ39_11705 [AIB12644.1]
  ABAZ39_05205 [AIB11419.1]
  ABAZ39_03020 [AIB11006.1]
CBM48+GH13+GH77
  ABAZ39_19815 [AIB14171.1]
CBM50
  ABAZ39_19315 [AIB14077.1]
  ABAZ39_04125 [AIB11215.1]
CBM50+CBM50
  ABAZ39_16745 [AIB13586.1]
CBMnc+GH13
  ABAZ39_05190 [AIB11416.1]